One subsystem of EMBL GEMs Bartonella henselae str Houston 1, a genome-scale metabolic model of Bartonella henselae str Houston 1: 8 reactions and 7 genes.
The model file names no subsystems; reactions are grouped by the subsystem or pathway that their identifiers have in BiGG, VMH, KEGG or MetaCyc, so a group may be only a fragment of its pathway.

1. Alanyl aminopeptidase (cys-gly), EC 3.4.13.18
   Cys-Gly + H2O → L-Cysteine + Glycine  (cytosol)
   Genes: K8O99_RS00270 [WP_011180155_1] or pepN [WP_011180415_1]

2. Cysteine synthase  Thiosulfate, EC 2.5.1.47, 2.5.1.49, 4.2.99.8
   O-Acetyl-L-serine + Reduced thioredoxin + Thiosulfate ⇌ Acetate + L-Cysteine + H+ + Sulfite + Oxidized thioredoxin  (cytosol)

3. Sulfate adenyltransferase, EC 2.7.7.4
   ATP + GTP + H2O + Sulfate → Adenosine 5'-phosphosulfate + GDP + Phosphate + Diphosphate  (cytosol)
   Genes: tuf [WP_011180527_1]

4. Adenylyl-sulfate kinase, EC 2.7.1.25
   Adenosine 5'-phosphosulfate + ATP → ADP + H+ + 3'-Phosphoadenylyl sulfate  (cytosol)

5. Phosphoadenylyl-sulfate reductase (thioredoxin), EC 1.8.4.8
   3'-Phosphoadenylyl sulfate + Reduced thioredoxin → 2 H+ + Adenosine 3',5'-bisphosphate + Sulfite + Oxidized thioredoxin  (cytosol)
   Genes: trxA [WP_011179994_1]

6. 3',5'-bisphosphate nucleotidase, EC 3.1.3.7
   H2O + Adenosine 3',5'-bisphosphate → AMP + Phosphate  (cytosol)
   Genes: K8O99_RS00575 [WP_034447481_1]

7. Phosphoadenylyl-sulfate reductase (glutaredoxin), EC 1.8.4.8
   Glutaredoxin (reduced) + 3'-Phosphoadenylyl sulfate → Glutaredoxin (oxidized) + 2 H+ + Adenosine 3',5'-bisphosphate + Sulfite  (cytosol)
   Genes: grxD [WP_011180847_1]

8. Serine O-acetyltransferase, EC 2.3.1.30
   Acetyl-CoA + L-Serine ⇌ O-Acetyl-L-serine + CoA  (cytosol)
   Genes: K8O99_RS03365 [WP_011180753_1]

Subsystem: Cysteine Metabolism